EMBL GEMs Amycolatopsis nigrescens CSC17Ta 90: Polyprenyl Metabolism
Organism: Amycolatopsis nigrescens CSC17Ta 90
5 reactions and 2 genes.
The model file names no subsystems; reactions are grouped by the subsystem or pathway that their identifiers have in BiGG, VMH, KEGG or MetaCyc, so a group may be only a fragment of its pathway.

1. DCPDPS
   Farnesyl diphosphate + 7 Isopentenyl diphosphate -> 7 Diphosphate + (E,E,E,E,E,E,E,Z,Z) Decaprenyl diphosphate  (cytosol)

2. UDPDPS2
   Isopentenyl diphosphate + (E,E,E,E,E,E,E,Z,Z) Decaprenyl diphosphate -> Diphosphate + Undecaprenyl diphosphate  (cytosol)
   Genes: WP_020666202.1

3. Decaprenyl synthase (DPPS), EC 2.5.1.91
   Farnesyl diphosphate + 7 Isopentenyl diphosphate -> 7 Diphosphate + All trans Decaprenyl diphosphate  (cytosol)

4. Undecaprenyl-diphosphate synthase (UDPDPS)
   Isopentenyl diphosphate + All trans Decaprenyl diphosphate -> Diphosphate + Undecaprenyl diphosphate  (cytosol)
   Genes: WP_020666202.1

5. 2C-methyl-D-erythritol 2,4 cyclodiphosphate dehydratase (MECDPDH)
   2-C-methyl-D-erythritol 2,4-cyclodiphosphate + H+ -> 1-hydroxy-2-methyl-2-(E)-butenyl 4-diphosphate + H2O  (cytosol)
   Genes: WP_026361421.1

Genes: WP_026361421.1, WP_020666202.1